A KEGG organism pathway
Organism: Brachybacterium halotolerans subsp. kimchii (Prokaryotes > Bacteria > Actinomycetota > Brachybacterium)
Genes are placed on KEGG's reference pathway by orthology. The organism may not use every step.

Interactions and regulation (reference wiring, genes placed by orthology):
  Key: -> activation, -| inhibition, => induced expression, =| repressed expression, --- binding, -+- dissociation, ..> indirect effect, -/- lost interaction, ... state change.
  Bra3105_08100 [penP] -| beta-Lactam antibiotics
  beta-Lactam antibiotics -> Bra3105_04800 [oppA] group (Bra3105_04800 [oppA], Bra3105_04795 [oppB], Bra3105_04790 [oppC], Bra3105_04785 [oppF], Bra3105_13190 [oppF]) (indirect effect)
  beta-Lactam antibiotics -> Bra3105_12905 [blaR1]
  Bra3105_04800 [oppA] group -> Bra3105_07080 [nagZ] (indirect effect)

Genes:
  Bra3105_07080: beta-glucosidase [K01207; EC 3.2.1.52]
  Bra3105_04800: ABC transporter substrate-binding protein [K15580]
  Bra3105_04795: ABC transporter permease [K15581]
  Bra3105_04790: ABC transporter permease [K15582]
  Bra3105_04785: ABC transporter ATP-binding protein [K10823, K15583]
  Bra3105_13190: dipeptide/oligopeptide/nickel ABC transporter ATP-binding protein [K10823]
  Bra3105_12905: M48 family metalloprotease [K02172]
  Bra3105_08100: serine hydrolase [K17836; EC 3.5.2.6]

The pathway described above: beta-Lactam resistance - Brachybacterium halotolerans subsp. kimchii
KEGG pathway bhh01501
Class: Human Diseases > Drug resistance: antimicrobial
